A KEGG organism pathway
Organism: Mitsuaria sp. 7 (Prokaryotes > Bacteria > Betaproteobacteria > Roseateles)
The steps and any description are KEGG's general ones. This genome's genes are matched to them by orthology.

Reaction sequence 1 (genes listed for only part of it):
(1) UDP-N-acetyl-alpha-D-glucosamine => UDP-3-O-(3-hydroxytetradecanoyl)-N-acetylglucosamine. (3R)-3-Hydroxytetradecanoyl-[acyl-carrier protein] + UDP-N-acetyl-alpha-D-glucosamine <=> Acyl-carrier protein + UDP-3-O-(3-hydroxytetradecanoyl)-N-acetylglucosamine (R04567, EC 2.3.1.129). Catalysed by UDP-N-acetylglucosamine acyltransferase: ABE85_13770.
(2) UDP-3-O-(3-hydroxytetradecanoyl)-N-acetylglucosamine => UDP-3-O-(3-hydroxytetradecanoyl)-D-glucosamine. UDP-3-O-(3-hydroxytetradecanoyl)-N-acetylglucosamine + H2O <=> UDP-3-O-(3-hydroxytetradecanoyl)-D-glucosamine + Acetate (R04587, EC 3.5.1.108). Catalysed by UDP-3-O-[3-hydroxymyristoyl] N-acetylglucosamine deacetylase: ABE85_16550.
(3) UDP-3-O-(3-hydroxytetradecanoyl)-D-glucosamine => UDP-2,3-bis(3-hydroxytetradecanoyl)glucosamine. UDP-3-O-(3-hydroxytetradecanoyl)-D-glucosamine + (3R)-3-Hydroxytetradecanoyl-[acyl-carrier protein] <=> UDP-2,3-bis(3-hydroxytetradecanoyl)glucosamine + Acyl-carrier protein (R04550, EC 2.3.1.191). Catalysed by UDP-3-O-[3-hydroxymyristoyl] glucosamine N-acyltransferase: ABE85_13780.
(4) UDP-2,3-bis(3-hydroxytetradecanoyl)glucosamine => Lipid X. UDP-2,3-bis(3-hydroxytetradecanoyl)glucosamine + H2O <=> UMP + Lipid X (R04549, EC 3.6.1.54). Catalysed by UDP-2,3-diacylglucosamine hydrolase: ABE85_01375.
(5) UDP-2,3-bis(3-hydroxytetradecanoyl)glucosamine + Lipid X => Lipid A disaccharide. UDP-2,3-bis(3-hydroxytetradecanoyl)glucosamine + Lipid X <=> UDP + Lipid A disaccharide (R04606, EC 2.4.1.182). Catalysed by lipid-A-disaccharide synthase: ABE85_13765.
(6) Lipid A disaccharide => 2,3,2'3'-Tetrakis(3-hydroxytetradecanoyl)-D-glucosaminyl-1,6-beta-D-glucosamine 1,4'-bisphosphate. ATP + Lipid A disaccharide <=> ADP + 2,3,2'3'-Tetrakis(3-hydroxytetradecanoyl)-D-glucosaminyl-1,6-beta-D-glucosamine 1,4'-bisphosphate (R04657, EC 2.7.1.130). Catalysed by tetraacyldisaccharide 4'-kinase: ABE85_01230.
(7) 2,3,2'3'-Tetrakis(3-hydroxytetradecanoyl)-D-glucosaminyl-1,6-beta-D-glucosamine 1,4'-bisphosphate => 3-Deoxy-D-manno-octulosonyl-lipid IV(A). 2,3,2'3'-Tetrakis(3-hydroxytetradecanoyl)-D-glucosaminyl-1,6-beta-D-glucosamine 1,4'-bisphosphate + CMP-3-deoxy-D-manno-octulosonate <=> 3-Deoxy-D-manno-octulosonyl-lipid IV(A) + CMP (R04658, EC 2.4.99.12). Catalysed by 3-deoxy-D-manno-octulosonic-acid transferase: ABE85_05850.
(8) 3-Deoxy-D-manno-octulosonyl-lipid IV(A) => KDO2-lipid IVA. 3-Deoxy-D-manno-octulosonyl-lipid IV(A) + CMP-3-deoxy-D-manno-octulosonate <=> KDO2-lipid IVA + CMP (R05074, EC 2.4.99.13). Catalysed by 3-deoxy-D-manno-octulosonic-acid transferase: ABE85_05850.
(9) KDO2-lipid IVA => Lauroyl-KDO2-lipid IV(A). Dodecanoyl-[acyl-carrier protein] + KDO2-lipid IVA <=> Lauroyl-KDO2-lipid IV(A) + Acyl-carrier protein (R05146, EC 2.3.1.241). Catalysed by Kdo2-lipid IVA lauroyltransferase/acyltransferase: ABE85_19635.
(10) Lauroyl-KDO2-lipid IV(A) => KDO2-lipid A. Reaction R05075. No gene is listed for this step.

Further reactions:
  1-Dephospho-KDO2-lipid A => 1-PEtN-KDO2-lipid A. Phosphatidylethanolamine + 1-Dephospho-KDO2-lipid A <=> Diacylglycerol + 1-PEtN-KDO2-lipid A (R12202, EC 2.7.8.43). Catalysed by lipid A ethanolaminephosphotransferase: ABE85_13575.
  KDO2-lipid A => KDO2-lipid A 1-(2-aminoethyl diphosphate). Phosphatidylethanolamine + KDO2-lipid A <=> Diacylglycerol + KDO2-lipid A 1-(2-aminoethyl diphosphate) (R11555, EC 2.7.8.43). Catalysed by lipid A ethanolaminephosphotransferase: ABE85_13575.
  KDO2-lipid A 1-(2-aminoethyl diphosphate) => KDO2-lipid A 1,4'-bis(2-aminoethyl diphosphate). Phosphatidylethanolamine + KDO2-lipid A 1-(2-aminoethyl diphosphate) <=> Diacylglycerol + KDO2-lipid A 1,4'-bis(2-aminoethyl diphosphate) (R11557, EC 2.7.8.43). Catalysed by lipid A ethanolaminephosphotransferase: ABE85_13575.
  KDO2-lipid A => (S)-2-Hydroxymyristate-modified lipid A. KDO2-lipid A + 2-Oxoglutarate + Oxygen <=> (S)-2-Hydroxymyristate-modified lipid A + Succinate + CO2 (R12210, EC 1.14.11.-). Catalysed by beta-hydroxylase: ABE85_00080.
  Octadecanoyl-[acyl-carrier protein] + H. pylori KDO2-lipid IVA <=> Stearoyl-KDO2-lipid IVA + Acyl-carrier protein (R12193, EC 2.3.1.-). Catalysed by Kdo2-lipid IVA lauroyltransferase/acyltransferase: ABE85_19635.
  3-Deoxy-D-manno-octulosonyl-lipid IV(A) + CMP-3-deoxy-D-manno-octulosonate <=> Di[3-deoxy-D-manno-octulosonyl]-lipid IV(A) + CMP (R06285, EC 2.4.99.13). Catalysed by 3-deoxy-D-manno-octulosonic-acid transferase: ABE85_05850.

Other genes on the map:
  ABE85_00375: hypothetical protein [K19353; EC 2.7.8.-]

This pathway is Lipopolysaccharide biosynthesis - Mitsuaria sp. 7.
KEGG pathway miu00540
Class: Metabolism > Glycan biosynthesis and metabolism
